Organism: Granulicella aggregans. Proteins placed by automatic annotation (unreviewed entries).

Sub-pathway: FAD from FMN
Step 1 of 1: FAD synthase (EC 2.7.7.2); riboflavin kinase (EC 2.7.1.26). Genes: HDF16_000573 (A0A7W7ZA70)
  FMN + ATP + H(+) = FAD + diphosphate [RHEA:17237]
  riboflavin + ATP = FMN + ADP + H(+) [RHEA:14357]

Pathway: FAD biosynthesis (cofactor biosynthesis) in Granulicella aggregans.
